Phosphatidylinositol phosphate biosynthesis in Janibacter hoylei PVAS-1

Class: Phospholipid metabolism. Proteins placed by automatic annotation (unreviewed entries).

Member. Genes: CWN80_07250 (K1ENZ2)
  a CDP-1,2-diacyl-sn-glycerol + 1D-myo-inositol 3-phosphate = a 1,2-diacyl-sn-glycero-3-phospho-(1D-myo-inositol-3-phosphate) + CMP + H(+) [RHEA:60504]
  1,2-di-(9Z-octadecenoyl)-sn-glycero-3-cytidine-5'-diphosphate + 1D-myo-inositol 3-phosphate = 1,2-di-(9Z-octadecenoyl)-sn-glycero-3-phospho-(1D-myo-inositol-3-phosphate) + CMP + H(+) [RHEA:61216]
